Pathway: Glycine, serine and threonine metabolism - Desulfuromonas sp. DDH964
KEGG pathway deu00260
Organism: Desulfuromonas sp. DDH964 (Prokaryotes > Bacteria > Thermodesulfobacteriota > Desulfuromonas)
The steps and any description are KEGG's general ones. This genome's genes are matched to them by orthology.
Class: Metabolism > Amino acid metabolism

Glycine cleavage system (module M00621, complete in this genome)
(1) Glycine + Lipoylprotein <=> [Protein]-S8-aminomethyldihydrolipoyllysine + CO2 (R03425, EC 1.4.4.2). Catalysed by glycine cleavage system P protein (glycine dehydrogenase) subunit 1: DBW_2735; glycine cleavage system P protein (glycine dehydrogenase) subunit 2: DBW_2734.
(2) [Protein]-S8-aminomethyldihydrolipoyllysine + Tetrahydrofolate <=> Dihydrolipoylprotein + 5,10-Methylenetetrahydrofolate + Ammonia (R04125, EC 2.1.2.10). Catalysed by glycine cleavage system T protein (aminomethyltransferase): DBW_2737.
(3) Dihydrolipoylprotein => Lipoylprotein. Dihydrolipoylprotein + NAD+ <=> Lipoylprotein + NADH + H+ (R03815, EC 1.8.1.4). Catalysed by dihydrolipoyl dehydrogenase: DBW_1236.
(4) From the substrate of step 2: Glycine + Tetrahydrofolate => Ammonia + 5,10-Methylenetetrahydrofolate. Glycine + Tetrahydrofolate + NAD+ <=> 5,10-Methylenetetrahydrofolate + Ammonia + CO2 + NADH + H+ (R01221, EC 1.4.1.27). Catalysed by glycine cleavage system P protein (glycine dehydrogenase) subunit 1: DBW_2735; glycine cleavage system P protein (glycine dehydrogenase) subunit 2: DBW_2734; dihydrolipoyl dehydrogenase: DBW_1236; glycine cleavage system T protein (aminomethyltransferase): DBW_2737; glycine cleavage system H protein: DBW_2736.

Threonine biosynthesis, aspartate => homoserine => threonine (module M00018, partly present)
(1) L-Aspartate => 4-Phospho-L-aspartate. ATP + L-Aspartate <=> ADP + 4-Phospho-L-aspartate (R00480, EC 2.7.2.4). Catalysed by aspartate kinase: DBW_1237.
(2) 4-Phospho-L-aspartate => L-Aspartate 4-semialdehyde. L-Aspartate 4-semialdehyde + Orthophosphate + NADP+ <=> 4-Phospho-L-aspartate + NADPH + H+ (R02291, EC 1.2.1.11). Catalysed by aspartate-semialdehyde dehydrogenase: DBW_2186.
(3) L-Aspartate 4-semialdehyde <=> L-Homoserine. L-Homoserine + NAD+ <=> L-Aspartate 4-semialdehyde + NADH + H+ (R01773, EC 1.1.1.3). Catalysed by homoserine dehydrogenase: DBW_1833. Alternatively: L-Homoserine + NADP+ <=> L-Aspartate 4-semialdehyde + NADPH + H+ (R01775, EC 1.1.1.3). Catalysed by homoserine dehydrogenase: DBW_1833.
(4) L-Homoserine => O-Phospho-L-homoserine. Reaction R01771. No gene is listed for this step.
(5) O-Phospho-L-homoserine => L-Threonine. O-Phospho-L-homoserine + H2O <=> L-Threonine + Orthophosphate (R01466, EC 4.2.3.1). Catalysed by threonine synthase: DBW_1683.

Serine biosynthesis, glycerate-3P => serine (module M00020, partly present)
(1) 3-Phospho-D-glycerate <=> 3-Phosphonooxypyruvate. 3-Phospho-D-glycerate + NAD+ <=> 3-Phosphonooxypyruvate + NADH + H+ (R01513, EC 1.1.1.95). Catalysed by D-3-phosphoglycerate dehydrogenase / 2-oxoglutarate reductase: DBW_0678, DBW_3618.
(2) 3-Phosphonooxypyruvate <=> O-Phospho-L-serine. Reaction R04173. No gene is listed for this step.
(3) O-Phospho-L-serine => L-Serine. O-Phospho-L-serine + H2O <=> L-Serine + Orthophosphate (R00582, EC 3.1.3.3). Catalysed by phosphoserine phosphatase: serB (DBW_2892).

Further reactions
* Glycine <=> L-Serine. 5,10-Methylenetetrahydrofolate + Glycine + H2O <=> Tetrahydrofolate + L-Serine (R00945, EC 2.1.2.1). Catalysed by glycine hydroxymethyltransferase: DBW_1824.
* L-Serine => Pyruvate. L-Serine <=> Pyruvate + Ammonia (R00220, EC 4.3.1.19). Catalysed by threonine dehydratase: DBW_2123.
* L-Threonine <=> Glycine. L-Threonine <=> Glycine + Acetaldehyde (R00751, EC 4.1.2.48). Catalysed by threonine aldolase: DBW_0520.
* Glycine <=> L-Allothreonine. L-Allothreonine <=> Glycine + Acetaldehyde (R06171, EC 4.1.2.48). Catalysed by threonine aldolase: DBW_0520.
* L-Allothreonine => L-2-Amino-3-oxobutanoic acid. L-Allothreonine + NADP+ <=> L-2-Amino-3-oxobutanoic acid + NADPH + H+ (R10851, EC 1.1.1.381). Catalysed by 3-hydroxy acid dehydrogenase / malonic semialdehyde reductase: DBW_1344.
* L-Threonine => 2-Oxobutanoate. L-Threonine <=> 2-Oxobutanoate + Ammonia (R00996, EC 4.3.1.19). Catalysed by threonine dehydratase: DBW_2123.
* L-Serine => Phosphatidylserine. CDP-diacylglycerol + L-Serine <=> CMP + Phosphatidylserine (R01800, EC 2.7.8.8). Catalysed by CDP-diacylglycerol---serine O-phosphatidyltransferase: pgsA (DBW_2296).
* L-Serine => L-Tryptophan. L-Serine + Indoleglycerol phosphate <=> L-Tryptophan + D-Glyceraldehyde 3-phosphate + H2O (R02722, EC 4.2.1.20). Catalysed by tryptophan synthase alpha chain: DBW_1207; tryptophan synthase beta chain: DBW_1203; tryptophan synthase beta chain: DBW_1201.
* D-Glycerate <=> Hydroxypyruvate. D-Glycerate + NAD+ <=> Hydroxypyruvate + NADH + H+ (R01388, EC 1.1.1.29, 1.1.1.81). Catalysed by glycerate dehydrogenase: DBW_1021; glyoxylate/hydroxypyruvate reductase: DBW_0694.
* D-Glycerate <=> Hydroxypyruvate. D-Glycerate + NADP+ <=> Hydroxypyruvate + NADPH + H+ (R01392, EC 1.1.1.79, 1.1.1.81). Catalysed by glyoxylate/hydroxypyruvate reductase: DBW_0694.
* D-Glycerate => 2-Phospho-D-glycerate. D-Glycerate + ATP <=> 2-Phospho-D-glycerate + ADP (R08572, EC 2.7.1.165). Catalysed by glycerate 2-kinase: ttuD (DBW_1084).
* 2-Phospho-D-glycerate <=> 3-Phospho-D-glycerate (R01518, EC 5.4.2.12). Catalysed by 2,3-bisphosphoglycerate-independent phosphoglycerate mutase: DBW_0768; 2,3-bisphosphoglycerate-independent phosphoglycerate mutase: DBW_1698.

Modules complete in this genome
* Glycine cleavage system (M00621)
